Organism: Rattus norvegicus (translated from human by orthology)

Regulation collected from pathway and interaction resources:
- E2f4 regulates transcription of [this gene product] [HTRIdb; PMID 17531812]
- Myc (Myc proto-oncogene protein) induces transcription of [this gene product] [TFactS; PMID 11085504]

Target: Ucn2
Identifier: Q91WW1
Protein name: Urocortin-2